Organism: Eucalyptus grandis
Source: MapMan bin assignment (PLAZA 5.0)

Genes assigned to this bin (6):
- LOC104422879 (protein STRUBBELIG-RECEPTOR FAMILY 7)
- LOC104424221 (protein STRUBBELIG-RECEPTOR FAMILY 5)
- LOC104441432 (protein STRUBBELIG-RECEPTOR FAMILY 8)
- LOC104445315 (protein STRUBBELIG-RECEPTOR FAMILY 3)
- LOC104445756 (protein STRUBBELIG-RECEPTOR FAMILY 2)
- LOC104456697 (protein STRUBBELIG-RECEPTOR FAMILY 3)

MapMan bin: Protein modification > phosphorylation > TKL protein kinase superfamily > protein kinase (LRR-V)
Identifier: 18.4.1.5
Parent bin: Protein modification > phosphorylation > TKL protein kinase superfamily
